A KEGG organism pathway
Organism: Propionibacterium freudenreichii subsp. shermanii CIRM-BIA1 (Prokaryotes > Bacteria > Actinomycetota > Propionibacterium)
Genes are placed on KEGG's reference pathway by orthology. The organism may not use every step.

Reactions
L-Asparagine => L-Aspartate. L-Asparagine + H2O <=> L-Aspartate + Ammonia (R00485, EC 3.5.1.1). Catalysed by L-asparaginase: ansA (PFREUD_18730).
Dhurrin => (S)-4-Hydroxymandelonitrile. Dhurrin + H2O <=> (S)-4-Hydroxymandelonitrile + beta-D-Glucose (R10035, EC 3.2.1.21). Catalysed by beta-glucosidase: PFREUD_02640.
Glycine <=> L-Serine. 5,10-Methylenetetrahydrofolate + Glycine + H2O <=> Tetrahydrofolate + L-Serine (R00945, EC 2.1.2.1). Catalysed by glycine hydroxymethyltransferase: glyA (PFREUD_18740).
Prunasin => Mandelonitrile. Prunasin + H2O <=> Mandelonitrile + D-Glucose (R02558, EC 3.2.1.21). Catalysed by beta-glucosidase: PFREUD_02640.
Amygdalin => Prunasin. Prunasin + D-Glucose <=> Amygdalin + H2O (R02985, EC 3.2.1.21). Catalysed by beta-glucosidase: PFREUD_02640.
Lotaustralin => (2R)-2-Hydroxy-2-methylbutanenitrile. Lotaustralin + H2O <=> (2R)-2-Hydroxy-2-methylbutanenitrile + beta-D-Glucose (R10039, EC 3.2.1.21). Catalysed by beta-glucosidase: PFREUD_02640.
Linamarin => Acetone cyanohydrin. Linamarin + H2O <=> Acetone cyanohydrin + beta-D-Glucose (R10040, EC 3.2.1.21). Catalysed by beta-glucosidase: PFREUD_02640.

Name of this pathway: Cyanoamino acid metabolism - Propionibacterium freudenreichii subsp. shermanii CIRM-BIA1
KEGG pathway pfr00460
Class: Metabolism > Metabolism of other amino acids
